One subsystem of EMBL GEMs Saccharopolyspora flava DSM 44771, a genome-scale metabolic model of Saccharopolyspora flava DSM 44771: 13 reactions and 8 genes.
The model file names no subsystems; reactions are grouped by the subsystem or pathway that their identifiers have in BiGG, VMH, KEGG or MetaCyc, so a group may be only a fragment of its pathway.

- Starch -> Dextrin in the extracellular space. Alpha amylase (EC 3.2.1.1), encoded by WP_093416786.1.
- H2O + NAD+ + Propanal -> 2 H+ + NADH + Propionate (n-C3:0) in the cytosol. Aldehyde dehydrogenase  propanal  NAD, encoded by WP_093413901.1.
- H2O + NAD+ + Aminoacetaldehyde -> Glycine + H+ + NADH in the cytosol. Aldehyde dehydrogenase  aminoacetaldehyde  NAD, encoded by WP_093413901.1.
- H2O + NAD+ + Hexanal -> 2 H+ + Hexanoate (n-C6:0) + NADH in the cytosol. Aldehyde dehydrogenase  hexanal  NAD (EC 1.2.1.3, 1.2.1.36, 1.2.1.48), encoded by WP_093413901.1.
- L-Arabinose + H+ + NADPH <-> NADP+ + L Arabinitol in the cytosol. Arabinose reductase (EC 1.1.1.2, 1.1.1.21), encoded by WP_093414440.1.
- H2O + Formamide -> Formate + Ammonium in the cytosol. FORAMD (EC 3.5.1.49), encoded by WP_093418512.1.
- D Galactarate -> H2O + 5 Dehydro 4 deoxy D glucarate in the cytosol. Galactarate dehydratase (EC 4.2.1.42), encoded by WP_093421963.1.
- 5 Dehydro 4 deoxy D glucarate -> Pyruvate + 2 Hydroxy 3 oxopropanoate in the cytosol. 5 dehydro 4 deoxyglucarate aldolase (EC 4.1.2.20), no gene assigned.
- (R)-Glycerate + NAD+ <-> H+ + NADH + 2 Hydroxy 3 oxopropanoate in the cytosol. 2 hydroxy 3 oxopropionate reductase  NAD (EC 1.1.1, 1.1.1.60), no gene assigned.
- D-Glucarate -> H2O + 5 Dehydro 4 deoxy D glucarate in the cytosol. Glucarate dehydratase (EC 4.2.1.40), encoded by WP_093421746.1.
- ATP + D Gluconate -> 6-Phospho-D-gluconate + ADP + H+ in the cytosol. Gluconokinase (EC 2.7.1.12), encoded by WP_093422916.1.
- 2-Methylcitrate <-> Methylisocitrate in the cytosol. Methyl cis aconitase, no gene assigned.
- H+ + L-tartrate -> CO2 + (R)-Glycerate in the cytosol. Tartrate decarboxylase (EC 4.1.1.73), encoded by WP_093421322.1.

Genes: WP_093416786.1, WP_093413901.1, WP_093414440.1, WP_093418512.1, WP_093421963.1, WP_093421746.1, WP_093422916.1, WP_093421322.1

Subsystem: Carbohydrates and related molecules